FMN biosynthesis in Acidianus hospitalis W1

Class: Cofactor biosynthesis. Proteins placed by automatic annotation (unreviewed entries).

Sub-pathway: FMN from riboflavin (CTP route)
Step 1 of 1: CTP-dependent riboflavin kinase (EC 2.7.1.161). Genes: ribK (Ahos_1402, F4B4Q5)
  riboflavin + CTP = CDP + FMN + H(+) [RHEA:25021]
